Chromatin organisation > nucleosome remodeling > ISWI chromatin remodeling complexes > ISWI-CDD complex
Lactuca sativa, MapMan bin assignment (PLAZA 5.0)

Identifier: 12.4.2.4
Parent bin: Chromatin organisation > nucleosome remodeling > ISWI chromatin remodeling complexes
Child terms with annotated genes: Chromatin organisation > nucleosome remodeling > ISWI chromatin remodeling complexes > ISWI-CDD complex > component DDR (9); Chromatin organisation > nucleosome remodeling > ISWI chromatin remodeling complexes > ISWI-CDD complex > component DDW (1)

Chromatin organisation > nucleosome remodeling > ISWI chromatin remodeling complexes > ISWI-CDD complex > component DDR (9):
Lsat_1_v5_gn_1_11441, Lsat_1_v5_gn_1_41660, Lsat_1_v5_gn_1_49141, Lsat_1_v5_gn_2_42260, Lsat_1_v5_gn_3_56760, Lsat_1_v5_gn_4_153060, Lsat_1_v5_gn_5_15721, Lsat_1_v5_gn_5_18560, Lsat_1_v5_gn_5_25121

Chromatin organisation > nucleosome remodeling > ISWI chromatin remodeling complexes > ISWI-CDD complex > component DDW (1):
Lsat_1_v5_gn_5_69540
